Pathway: Tryptophan metabolism - Actinoalloteichus fjordicus
KEGG pathway acad00380
Organism: Actinoalloteichus fjordicus (Prokaryotes > Bacteria > Actinomycetota > Actinoalloteichus)
Genes are placed on KEGG's reference pathway by orthology. The organism may not use every step.
Class: Metabolism > Amino acid metabolism

Reactions
- L-Tryptophan => L-Formylkynurenine. L-Tryptophan + Oxygen <=> L-Formylkynurenine (R00678, EC 1.13.11.11). Catalysed by tryptophan 2,3-dioxygenase: UA74_28895.
- 3-Hydroxy-L-kynurenine => 3-Hydroxyanthranilate. 3-Hydroxy-L-kynurenine + H2O <=> 3-Hydroxyanthranilate + L-Alanine (R02668, EC 3.7.1.3). Catalysed by kynureninase: UA74_28900.
- 5-Hydroxy-L-tryptophan => Serotonin. 5-Hydroxy-L-tryptophan <=> Serotonin + CO2 (R02701, EC 4.1.1.28). Catalysed by aromatic-L-amino-acid/L-tryptophan decarboxylase: UA74_21300.
- L-Tryptophan => Tryptamine. L-Tryptophan <=> Tryptamine + CO2 (R00685, EC 4.1.1.105, 4.1.1.28). Catalysed by aromatic-L-amino-acid/L-tryptophan decarboxylase: UA74_21300.
- 2-Aminophenol => 2-Aminophenoxazin-3-one. 4 2-Aminophenol + 3 Oxygen <=> 2 2-Aminophenoxazin-3-one + 6 H2O (R00074, EC 1.10.3.4). Catalysed by o-aminophenol oxidase: UA74_11465, UA74_11470.
- 3-Hydroxyanthranilate => Cinnavalininate. 2 3-Hydroxyanthranilate + 4 Oxygen <=> Cinnavalininate + 2 Superoxide + 2 Hydrogen peroxide + 2 H+ (R02670, EC 1.11.1.6). Catalysed by catalase: UA74_01105, UA74_13155.
- Indole-3-acetaldehyde => Indole-3-acetate. Indole-3-acetaldehyde + NAD+ + H2O <=> Indole-3-acetate + NADH + H+ (R02678, EC 1.2.1.3). Catalysed by aldehyde dehydrogenase (NAD+): UA74_07955, UA74_13565, UA74_14380, UA74_27400.
- (Indol-3-yl)acetamide => Indole-3-acetate. (Indol-3-yl)acetamide + H2O <=> Indole-3-acetate + Ammonia (R03096, EC 3.5.1.4). Catalysed by amidase: UA74_10305, UA74_16875.
- L-Formylkynurenine => Formylanthranilate. L-Formylkynurenine + H2O <=> Formylanthranilate + L-Alanine (R03936, EC 3.7.1.3). Catalysed by kynureninase: UA74_28900.
- L-Kynurenine => Anthranilate. L-Kynurenine + H2O <=> Anthranilate + L-Alanine (R00987, EC 3.7.1.3). Catalysed by kynureninase: UA74_28900.
- 3-Hydroxykynurenamine => 4,8-Dihydroxyquinoline. 3-Hydroxykynurenamine + Oxygen <=> 4,8-Dihydroxyquinoline + Ammonia + Hydrogen peroxide (R04907, EC 1.4.3.4). Catalysed by monoamine oxidase: UA74_08520.
- 2-Oxoadipate => Glutaryl-CoA. 2-Oxoadipate + CoA + NAD+ <=> Glutaryl-CoA + CO2 + NADH + H+ (R01933, EC 1.2.1.-). Catalysed by dihydrolipoyl dehydrogenase: UA74_06120, UA74_25065.
- Glutaryl-CoA => Crotonoyl-CoA. Glutaryl-CoA + Electron-transferring flavoprotein <=> Crotonoyl-CoA + Reduced electron-transferring flavoprotein + CO2 (R02488, EC 1.3.8.6). Catalysed by glutaryl-CoA dehydrogenase: UA74_28885.
- Crotonoyl-CoA => (S)-3-Hydroxybutanoyl-CoA. (S)-3-Hydroxybutanoyl-CoA <=> Crotonoyl-CoA + H2O (R03026, EC 4.2.1.17). Catalysed by enoyl-CoA hydratase: UA74_06365.
- Acetoacetyl-CoA => Acetyl-CoA. 2 Acetyl-CoA <=> CoA + Acetoacetyl-CoA (R00238, EC 2.3.1.9). Catalysed by acetyl-CoA C-acetyltransferase: UA74_03840, UA74_07195.
- 5-Hydroxykynurenine => 5-Hydroxykynurenamine. 5-Hydroxykynurenamine + CO2 <=> 5-Hydroxykynurenine (R04909, EC 4.1.1.28). Catalysed by aromatic-L-amino-acid/L-tryptophan decarboxylase: UA74_21300.
- 5-Hydroxykynurenamine => 4,6-Dihydroxyquinoline. 5-Hydroxykynurenamine + H2O + Oxygen <=> 4,6-Dihydroxyquinoline + Ammonia + Hydrogen peroxide + H2O (R04908, EC 1.4.3.4). Catalysed by monoamine oxidase: UA74_08520.
- Serotonin => 5-Hydroxyindoleacetaldehyde. Serotonin + H2O + Oxygen <=> 5-Hydroxyindoleacetaldehyde + Ammonia + Hydrogen peroxide (R02908, EC 1.4.3.4). Catalysed by monoamine oxidase: UA74_08520.
- 5-Hydroxyindoleacetaldehyde => 5-Hydroxyindoleacetate. 5-Hydroxyindoleacetaldehyde + NAD+ + H2O <=> 5-Hydroxyindoleacetate + H+ + NADH (R04903, EC 1.2.1.3). Catalysed by aldehyde dehydrogenase (NAD+): UA74_07955, UA74_13565, UA74_14380, UA74_27400.
- Tryptamine => Indole-3-acetaldehyde. Tryptamine + H2O + Oxygen <=> Indole-3-acetaldehyde + Ammonia + Hydrogen peroxide (R02173, EC 1.4.3.4). Catalysed by monoamine oxidase: UA74_08520.
